A KEGG organism pathway
Organism: Yersinia massiliensis (Prokaryotes > Bacteria > Enterobacteria > Yersinia)
Projected from a reference pathway through KEGG orthologs, so not all of it need apply to this organism.

Reactions
* Phenylpyruvate <=> L-Phenylalanine. L-Phenylalanine + 2-Oxoglutarate <=> Phenylpyruvate + L-Glutamate (R00694, EC 2.6.1.1, 2.6.1.57, 2.6.1.9). Catalysed by aspartate aminotransferase: DA391_14300; histidinol-phosphate aminotransferase: DA391_07950, DA391_17955; aromatic-amino-acid transaminase: DA391_01620.
* D-Phenylalanine => Phenylpyruvate. D-Phenylalanine + H2O + Quinone <=> Phenylpyruvate + Ammonia + Hydroquinone (R01374, EC 1.4.5.1). Catalysed by D-amino-acid dehydrogenase: DA391_10540.
* L-Phenylalanine => N-Acetyl-L-phenylalanine. Acetyl-CoA + L-Phenylalanine <=> CoA + N-Acetyl-L-phenylalanine (R00693, EC 2.3.1.53). Catalysed by L-phenylalanine/L-methionine N-acetyltransferase: DA391_00650.

Name of this pathway: Phenylalanine metabolism - Yersinia massiliensis
KEGG pathway yma00360
Class: Metabolism > Amino acid metabolism
